MapMan bin: RNA processing > RNA modification > thiolation > CTU1-URM1 pathway > sulfur carrier protein (URM1)
Species: Oryza alta
Database: MapMan bin assignment (PLAZA 5.0)
Identifier: 16.5.5.1.2
Parent bin: RNA processing > RNA modification > thiolation > CTU1-URM1 pathway

Genes assigned to this bin (2):
- GWHGAZTO091257
- GWHGAZTO043742
